L-arginine biosynthesis in Phaeobacter porticola

Class: Amino-acid biosynthesis. Proteins placed by automatic annotation (unreviewed entries).

Sub-pathway: N(2)-acetyl-L-ornithine from L-glutamate
Step 1 of 4: amino-acid N-acetyltransferase (EC 2.3.1.1); glutamate N-acetyltransferase (EC 2.3.1.35). Genes: argJ (PhaeoP97_03489, A0A1L3I9Y2)
  L-glutamate + acetyl-CoA = N-acetyl-L-glutamate + CoA + H(+) [RHEA:24292]
  N(2)-acetyl-L-ornithine + L-glutamate = N-acetyl-L-glutamate + L-ornithine [RHEA:15349]
Step 2 of 4: acetylglutamate kinase (EC 2.7.2.8). Genes: argB (PhaeoP97_00431, A0A1L3I198)
  N-acetyl-L-glutamate + ATP = N-acetyl-L-glutamyl 5-phosphate + ADP [RHEA:14629]
Step 3 of 4: N-acetyl-gamma-glutamyl-phosphate reductase (EC 1.2.1.38). Genes: argC (PhaeoP97_01713, A0A1L3I4R7)
  N-acetyl-L-glutamate 5-semialdehyde + phosphate + NADP(+) = N-acetyl-L-glutamyl 5-phosphate + NADPH + H(+) [RHEA:21588]
Step 4 of 4: acetylornithine transaminase (EC 2.6.1.11). Genes: argD (PhaeoP97_02294, A0A1L3I6C6)
  N(2)-acetyl-L-ornithine + 2-oxoglutarate = N-acetyl-L-glutamate 5-semialdehyde + L-glutamate [RHEA:18049]

Sub-pathway: carbamoyl phosphate from bicarbonate
Step 1 of 1: carbamoyl-phosphate synthase (glutamine-hydrolyzing) (EC 6.3.5.5). Genes: carA (PhaeoP97_02685, A0A1L3I7T9)
  hydrogencarbonate + L-glutamine + 2 ATP + H2O = carbamoyl phosphate + L-glutamate + 2 ADP + phosphate + 2 H(+) [RHEA:18633]
  L-glutamine + H2O = L-glutamate + NH4(+) [RHEA:15889]
Step 1 of 1: carbamoyl-phosphate synthase (glutamine-hydrolyzing) (EC 6.3.5.5); carbamoyl-phosphate synthase (ammonia) (EC 6.3.4.16). Genes: carB (PhaeoP97_02327, A0A1L3I6Q7)
  hydrogencarbonate + L-glutamine + 2 ATP + H2O = carbamoyl phosphate + L-glutamate + 2 ADP + phosphate + 2 H(+) [RHEA:18633]
  hydrogencarbonate + NH4(+) + 2 ATP = carbamoyl phosphate + 2 ADP + phosphate + 2 H(+) [RHEA:18029]

Sub-pathway: L-arginine from L-ornithine and carbamoyl phosphate
Step 2 of 3: argininosuccinate synthase (EC 6.3.4.5). Genes: argG (PhaeoP97_03455, A0A1L3I9J4)
  L-citrulline + L-aspartate + ATP = 2-(N(omega)-L-arginino)succinate + AMP + diphosphate + H(+) [RHEA:10932]
Step 3 of 3: argininosuccinate lyase (EC 4.3.2.1). Genes: argH (PhaeoP97_03011, A0A1L3I8I3)
  2-(N(omega)-L-arginino)succinate = fumarate + L-arginine [RHEA:24020]
